(S)-allantoin degradation in Carnobacterium maltaromaticum LMA28

Class: Nitrogen metabolism. Proteins placed by automatic annotation (unreviewed entries).

Sub-pathway: allantoate from (S)-allantoin
Step 1 of 1: allantoinase (EC 3.5.2.5). Genes: allB (BN424_196, K8E1L5)
  (S)-allantoin + H2O = allantoate + H(+) [RHEA:17029]
